A KEGG organism pathway
Organism: Trichechus manatus latirostris (Florida manatee) (Eukaryotes > Animals > Mammals > other Eutheria)
Derived from the reference map by orthology, which does not show that the pathway is active here.

## Interactions and regulation (reference wiring, genes placed by orthology)
HRAS activates BRAF/RAF1/ARAF.
BRAF/RAF1/ARAF activates MAP2K1/MAP2K2 by phosphorylation.
MAP2K1/MAP2K2 activates MAPK3/MAPK1 by phosphorylation.
MAPK3/MAPK1 activates RPS6KA5 by phosphorylation.
FGFR3 acts indirectly on HRAS/KRAS/NRAS.
HRAS/KRAS/NRAS activates BRAF/RAF1/ARAF.
RASSF1 has lost its interaction with HRAS/KRAS/NRAS.
DAPK3/DAPK1/DAPK2 has lost its interaction with MAPK3/MAPK1.
101345867 [CDKN2A] has lost its interaction with MDM2.
MDM2 inhibits TP53.
CDKN1A has lost its interaction with the complex of CDK4 + CCND1.
The complex of CDK4 + CCND1 phosphorylates RB1.
101345867 [CDKN2A] has lost its interaction with the complex of CDK4 + CCND1.
E2F1/E2F2/E2F3 dissociates from RB1.
EGF activates ERBB2 and EGFR.

## Genes
MAPK3 (101340589): mitogen-activated protein kinase 1/3 [K04371; EC 2.7.11.24]
FGFR3 (101341002): fibroblast growth factor receptor 3 [K05094; EC 2.7.10.1]
MAP2K2 (101341078): mitogen-activated protein kinase kinase 2 [K04369; EC 2.7.12.2]
MMP1 (101341516): matrix metalloproteinase-1 (interstitial collagenase) [K01388; EC 3.4.24.7]
DAPK3 (101341838): death-associated protein kinase [K08803; EC 2.7.11.1]
VEGFA (101341920): vascular endothelial growth factor A [K05448]
CDKN1A (101342008): cyclin-dependent kinase inhibitor 1A [K06625]
SRC (101342555): proto-oncogene tyrosine-protein kinase Src [K05704; EC 2.7.10.2]
HRAS (101342804): GTPase HRas isoform X2 [K02833]
RASSF1 (101343214): Ras association domain-containing protein 1 [K09850]
MAP2K1 (101343332): mitogen-activated protein kinase kinase 1 [K04368; EC 2.7.12.2]
THBS1 (101344047): thrombospondin-1 [K16857]
NRAS (101344230): GTPase NRas isoform X1 [K07828]
HBEGF (101344556): heparin-binding EGF-like growth factor [K08523]
101345867: cyclin-dependent kinase inhibitor 2A [K06621]
E2F3 (101346679): transcription factor E2F3 isoform X1 [K06620]
UPK3A (101347177): uroplakin-3a isoform X1 [K19520]
KRAS (101347525): GTPase KRas isoform X3 [K07827]
MMP9 (101347888): matrix metalloproteinase-9 (gelatinase B) [K01403; EC 3.4.24.35]
TYMP (101349131): thymidine phosphorylase [K00758; EC 2.4.2.4]
MDM2 (101349408): E3 ubiquitin-protein ligase Mdm2 isoform X1 [K06643; EC 2.3.2.27]
MYC (101349786): myc proto-oncogene protein [K04377]
CDH1 (101350182): cadherin 1, type 1, E-cadherin [K05689]
ARAF (101351589): A-Raf proto-oncogene serine/threonine-protein kinase [K08845; EC 2.7.11.1]
TP53 (101351852): cellular tumor antigen p53 [K04451]
DAPK1 (101352467): death-associated protein kinase [K08803; EC 2.7.11.1]
BRAF (101353421): B-Raf proto-oncogene serine/threonine-protein kinase [K04365; EC 2.7.11.1]
ERBB2 (101354844): receptor tyrosine-protein kinase erbB-2 [K05083; EC 2.7.10.1]
CDK4 (101355276): cyclin-dependent kinase 4 [K02089; EC 2.7.11.22]
RB1 (101355952): retinoblastoma-associated protein isoform X3 [K06618]
EGF (101355971): epidermal growth factor [K04357]
EGFR (101356822): epidermal growth factor receptor [K04361; EC 2.7.10.1]
E2F1 (101357348): transcription factor E2F1 [K17454]
DAPK2 (101357548): death-associated protein kinase [K08803; EC 2.7.11.1]
E2F2 (101357556): transcription factor E2F2 [K09389]
RAF1 (101357840): RAF proto-oncogene serine/threonine-protein kinase [K04366; EC 2.7.11.1]
CXCL8 (101358515): interleukin 8 [K10030]
MAPK1 (101358526): mitogen-activated protein kinase 1/3 [K04371; EC 2.7.11.24]
RPS6KA5 (101358750): ribosomal protein S6 kinase alpha-5 [K04445; EC 2.7.11.1]
MMP2 (101358817): matrix metalloproteinase-2 (gelatinase A) [K01398; EC 3.4.24.24]
CCND1 (101359745): G1/S-specific cyclin-D1 [K04503]

This pathway is Bladder cancer - Trichechus manatus latirostris (Florida manatee).
KEGG pathway tmu05219
Class: Human Diseases > Cancer: specific types

The urothelium covers the luminal surface of almost the entire urinary tract, extending from the renal pelvis, through the ureter and bladder, to the proximal urethra. The majority of urothelial carcinoma are bladder carcinomas, and urothelial carcinomas of the renal pelvis and ureter account for only approximately 7% of the total. Urothelial tumours arise and evolve through divergent phenotypic pathways. Some tumours progress from urothelial hyperplasia to low-grade non-invasive superficial papillary tumours. More aggressive variants arise either from flat, high-grade carcinoma in situ (CIS) and progress to invasive tumours, or they arise de novo as invasive tumours. Low-grade papillary tumors frequently show a constitutive activation of the receptor tyrosine kinase-Ras pathway, exhibiting activating mutations in the HRAS and fibroblast growth factor receptor 3 (FGFR3) genes. In contrast, CIS and invasive tumors frequently show alterations in the TP53 and RB genes and pathways. Invasion and metastases are promoted by several factors that alter the tumour microenvironment, including the aberrant expression of E-cadherins (E-cad), matrix metalloproteinases (MMPs), angiogenic factors such as vascular endothelial growth factor (VEGF).

## Diseases
Bladder cancer (H00022)

## Related pathways
MAPK signaling pathway; ErbB signaling pathway; Cell cycle; p53 signaling pathway; VEGF signaling pathway; Adherens junction
